# Phenylalanine, tyrosine and tryptophan biosynthesis - Tunicatimonas pelagia
KEGG pathway tpel00400
Organism: Tunicatimonas pelagia (Prokaryotes > Bacteria > Bacteroidota > Tunicatimonas)
Projected from a reference pathway through KEGG orthologs, so not all of it need apply to this organism.
Class: Metabolism > Amino acid metabolism

Tryptophan biosynthesis, chorismate => tryptophan (module M00023, complete in this genome):
1. Chorismate => Anthranilate. Chorismate + Ammonia <=> Anthranilate + Pyruvate + H2O (R00985, EC 4.1.3.27). Catalysed by anthranilate synthase component I: P0M28_19330; anthranilate synthase component II: P0M28_13135, P0M28_19315. Alternatively: Chorismate + L-Glutamine <=> Anthranilate + Pyruvate + L-Glutamate (R00986, EC 4.1.3.27). Catalysed by anthranilate synthase component I: P0M28_19330; anthranilate synthase component II: P0M28_13135, P0M28_19315.
2. Anthranilate <=> N-(5-Phospho-D-ribosyl)anthranilate. N-(5-Phospho-D-ribosyl)anthranilate + Diphosphate <=> Anthranilate + 5-Phospho-alpha-D-ribose 1-diphosphate (R01073, EC 2.4.2.18). Catalysed by anthranilate phosphoribosyltransferase: trpD (P0M28_19305).
3. N-(5-Phospho-D-ribosyl)anthranilate <=> 1-(2-Carboxyphenylamino)-1-deoxy-D-ribulose 5-phosphate (R03509, EC 5.3.1.24). Catalysed by phosphoribosylanthranilate isomerase: P0M28_06665, P0M28_19275.
4. 1-(2-Carboxyphenylamino)-1-deoxy-D-ribulose 5-phosphate <=> Indoleglycerol phosphate. 1-(2-Carboxyphenylamino)-1-deoxy-D-ribulose 5-phosphate <=> Indoleglycerol phosphate + CO2 + H2O (R03508, EC 4.1.1.48). Catalysed by indole-3-glycerol phosphate synthase: trpC (P0M28_19280).
5. Indoleglycerol phosphate <=> L-Tryptophan. L-Serine + Indoleglycerol phosphate <=> L-Tryptophan + D-Glyceraldehyde 3-phosphate + H2O (R02722, EC 4.2.1.20). Catalysed by tryptophan synthase alpha chain: trpA (P0M28_19245); tryptophan synthase beta chain: trpB (P0M28_19210); tryptophan synthase beta chain: P0M28_06080.

Shikimate pathway, phosphoenolpyruvate + erythrose-4P => chorismate (module M00022, partly present):
1. Phosphoenolpyruvate + D-Erythrose 4-phosphate => 2-Dehydro-3-deoxy-D-arabino-heptonate 7-phosphate. Phosphoenolpyruvate + D-Erythrose 4-phosphate + H2O <=> 2-Dehydro-3-deoxy-D-arabino-heptonate 7-phosphate + Orthophosphate (R01826, EC 2.5.1.54). Catalysed by 3-deoxy-7-phosphoheptulonate synthase: aroF (P0M28_07150).
2. 2-Dehydro-3-deoxy-D-arabino-heptonate 7-phosphate => 3-Dehydroquinate. 2-Dehydro-3-deoxy-D-arabino-heptonate 7-phosphate <=> 3-Dehydroquinate + Orthophosphate (R03083, EC 4.2.3.4). Catalysed by 3-dehydroquinate synthase: aroB (P0M28_09730), P0M28_22695.
3. 3-Dehydroquinate <=> 3-Dehydroshikimate. 3-Dehydroquinate <=> 3-Dehydroshikimate + H2O (R03084, EC 4.2.1.10). Catalysed by 3-dehydroquinate dehydratase II: aroQ (P0M28_01730).
4. 3-Dehydroshikimate <=> Shikimate. Reaction R02413. No gene is listed for this step.
5. Shikimate => Shikimate 3-phosphate. ATP + Shikimate <=> ADP + Shikimate 3-phosphate (R02412, EC 2.7.1.71). Catalysed by shikimate kinase: P0M28_22060.
6. Shikimate 3-phosphate <=> 5-O-(1-Carboxyvinyl)-3-phosphoshikimate. Phosphoenolpyruvate + Shikimate 3-phosphate <=> Orthophosphate + 5-O-(1-Carboxyvinyl)-3-phosphoshikimate (R03460, EC 2.5.1.19). Catalysed by 3-phosphoshikimate 1-carboxyvinyltransferase: P0M28_18540.
7. 5-O-(1-Carboxyvinyl)-3-phosphoshikimate => Chorismate. 5-O-(1-Carboxyvinyl)-3-phosphoshikimate <=> Chorismate + Orthophosphate (R01714, EC 4.2.3.5). Catalysed by chorismate synthase: aroC (P0M28_09435).

Phenylalanine biosynthesis, chorismate => phenylpyruvate => phenylalanine (module M00024, partly present):
1. Chorismate <=> Prephenate (R01715, EC 5.4.99.5). Catalysed by chorismate mutase: P0M28_09735; chorismate mutase / prephenate dehydratase: pheA (P0M28_17470).
2. Prephenate => Phenylpyruvate. Prephenate <=> Phenylpyruvate + H2O + CO2 (R01373, EC 4.2.1.51). Catalysed by chorismate mutase / prephenate dehydratase: pheA.
3. Phenylpyruvate <=> L-Phenylalanine. L-Phenylalanine + 2-Oxoglutarate <=> Phenylpyruvate + L-Glutamate (R00694, EC 2.6.1.1, 2.6.1.9). Catalysed by aspartate aminotransferase: P0M28_09980; histidinol-phosphate aminotransferase: P0M28_15515, P0M28_28080, hisC (P0M28_29285).

Tyrosine biosynthesis, chorismate => HPP => tyrosine (module M00025, partly present):
1. Chorismate <=> Prephenate. Reaction R01715 (P0M28_09735, pheA), as in step 1 of module M00024.
2. Prephenate <=> 3-(4-Hydroxyphenyl)pyruvate. Prephenate + NAD+ <=> 3-(4-Hydroxyphenyl)pyruvate + CO2 + NADH + H+ (R01728, EC 1.3.1.12). Catalysed by prephenate dehydrogenase: P0M28_02275.
3. 3-(4-Hydroxyphenyl)pyruvate <=> L-Tyrosine. L-Tyrosine + 2-Oxoglutarate <=> 3-(4-Hydroxyphenyl)pyruvate + L-Glutamate (R00734, EC 2.6.1.1, 2.6.1.9). Catalysed by aspartate aminotransferase: P0M28_09980; histidinol-phosphate aminotransferase: P0M28_15515, P0M28_28080, hisC.

Further reactions:
  L-Arogenate => L-Phenylalanine. L-Arogenate <=> L-Phenylalanine + H2O + CO2 (R00691, EC 4.2.1.51). Catalysed by chorismate mutase / prephenate dehydratase: pheA.
  Shikimate <=> 3-Dehydroshikimate. Shikimate + PQQ <=> 3-Dehydroshikimate + PQQH2 (R02415, EC 1.1.5.8). Catalysed by quinate dehydrogenase (quinone): P0M28_05720, P0M28_25320.
  Indoleglycerol phosphate <=> Indole. Indoleglycerol phosphate <=> Indole + D-Glyceraldehyde 3-phosphate (R02340, EC 4.2.1.20). Catalysed by tryptophan synthase alpha chain: trpA; tryptophan synthase beta chain: trpB; tryptophan synthase beta chain: P0M28_06080.
  Indole => L-Tryptophan. L-Serine + Indole <=> L-Tryptophan + H2O (R00674, EC 4.2.1.20). Catalysed by tryptophan synthase alpha chain: trpA; tryptophan synthase beta chain: trpB; tryptophan synthase beta chain: P0M28_06080.
  L-Phenylalanine => L-Tyrosine. Tetrahydrobiopterin + L-Phenylalanine + Oxygen <=> Dihydrobiopterin + L-Tyrosine + H2O (R01795, EC 1.14.16.1). Catalysed by phenylalanine-4-hydroxylase: P0M28_15815.
  Quinate <=> 3-Dehydroquinate. Quinate + PQQ <=> PQQH2 + 3-Dehydroquinate (R01873, EC 1.1.5.8). Catalysed by quinate dehydrogenase (quinone): P0M28_05720, P0M28_25320.

Modules complete in this genome:
  Tryptophan biosynthesis, chorismate => tryptophan (M00023)
